Organism: Mycolicibacterium mucogenicum DSM 44124. Proteins placed by automatic annotation (unreviewed entries).

Sub-pathway: IMP from 5-formamido-1-(5-phospho-D-ribosyl)imidazole-4-carboxamide
Step 1 of 1: IMP cyclohydrolase (EC 3.5.4.10); phosphoribosylaminoimidazolecarboxamide formyltransferase (EC 2.1.2.3). Genes: purH (C1S78_004360, A0A8H2PFG8)
  IMP + H2O = 5-formamido-1-(5-phospho-D-ribosyl)imidazole-4-carboxamide [RHEA:18445]
  (6R)-10-formyltetrahydrofolate + 5-amino-1-(5-phospho-beta-D-ribosyl)imidazole-4-carboxamide = 5-formamido-1-(5-phospho-D-ribosyl)imidazole-4-carboxamide + (6S)-5,6,7,8-tetrahydrofolate [RHEA:22192]

Sub-pathway: N(1)-(5-phospho-D-ribosyl)glycinamide from 5-phospho-alpha-D-ribose 1-diphosphate
Step 1 of 2: amidophosphoribosyltransferase (EC 2.4.2.14). Genes: purF (C1S78_002505, A0A8E4RCX6)
  5-phospho-beta-D-ribosylamine + L-glutamate + diphosphate = 5-phospho-alpha-D-ribose 1-diphosphate + L-glutamine + H2O [RHEA:14905]
Step 2 of 2: phosphoribosylamine--glycine ligase (EC 6.3.4.13). Genes: purD (C1S78_002355, A0A8E4R8Z8)
  5-phospho-beta-D-ribosylamine + glycine + ATP = N(1)-(5-phospho-beta-D-ribosyl)glycinamide + ADP + phosphate + H(+) [RHEA:17453]

Sub-pathway: N(2)-formyl-N(1)-(5-phospho-D-ribosyl)glycinamide from N(1)-(5-phospho-D-ribosyl)glycinamide (10-formyl THF route)
Step 1 of 1: phosphoribosylglycinamide formyltransferase 1 (EC 2.1.2.2). Genes: purN (C1S78_004355, A0A8E4W324)
  N(1)-(5-phospho-beta-D-ribosyl)glycinamide + (6R)-10-formyltetrahydrofolate = N(2)-formyl-N(1)-(5-phospho-beta-D-ribosyl)glycinamide + (6S)-5,6,7,8-tetrahydrofolate + H(+) [RHEA:15053]

Sub-pathway: N(2)-formyl-N(1)-(5-phospho-D-ribosyl)glycinamide from N(1)-(5-phospho-D-ribosyl)glycinamide (formate route)
Step 1 of 1: phosphoribosylglycinamide formyltransferase 2 (EC 6.3.1.21). Genes: purT (C1S78_005140, A0A8E4W3K1)
  N(1)-(5-phospho-beta-D-ribosyl)glycinamide + formate + ATP = N(2)-formyl-N(1)-(5-phospho-beta-D-ribosyl)glycinamide + ADP + phosphate + H(+) [RHEA:24829]

Sub-pathway: 5-amino-1-(5-phospho-D-ribosyl)imidazole from N(2)-formyl-N(1)-(5-phospho-D-ribosyl)glycinamide
Step 1 of 2: phosphoribosylformylglycinamidine synthase (EC 6.3.5.3). Genes: purL (C1S78_002490, A0A8E4R8Q4), purS (C1S78_002450, A0A8E4W3C2)
  N(2)-formyl-N(1)-(5-phospho-beta-D-ribosyl)glycinamide + L-glutamine + ATP + H2O = 2-formamido-N(1)-(5-O-phospho-beta-D-ribosyl)acetamidine + L-glutamate + ADP + phosphate + H(+) [RHEA:17129]
Step 1 of 2: phosphoribosylformylglycinamidine synthase (EC 6.3.5.3); glutaminase (EC 3.5.1.2). Genes: purQ (C1S78_002455, A0A8H2J8S5)
  N(2)-formyl-N(1)-(5-phospho-beta-D-ribosyl)glycinamide + L-glutamine + ATP + H2O = 2-formamido-N(1)-(5-O-phospho-beta-D-ribosyl)acetamidine + L-glutamate + ADP + phosphate + H(+) [RHEA:17129]
  L-glutamine + H2O = L-glutamate + NH4(+) [RHEA:15889]
Step 2 of 2: phosphoribosylformylglycinamidine cyclo-ligase (EC 6.3.3.1). Genes: purM (C1S78_002510, A0A8E4R8R8)
  2-formamido-N(1)-(5-O-phospho-beta-D-ribosyl)acetamidine + ATP = 5-amino-1-(5-phospho-beta-D-ribosyl)imidazole + ADP + phosphate + H(+) [RHEA:23032]

Sub-pathway: 5-amino-1-(5-phospho-D-ribosyl)imidazole-4-carboxylate from 5-amino-1-(5-phospho-D-ribosyl)imidazole (N5-CAIR route)
Step 1 of 2: 5-(carboxyamino)imidazole ribonucleotide synthase (EC 6.3.4.18). Genes: purK (C1S78_020510, A0A8E4RDS1)
  5-amino-1-(5-phospho-beta-D-ribosyl)imidazole + hydrogencarbonate + ATP = 5-carboxyamino-1-(5-phospho-D-ribosyl)imidazole + ADP + phosphate + 2 H(+) [RHEA:19317]
Step 2 of 2: 5-(carboxyamino)imidazole ribonucleotide mutase (EC 5.4.99.18). Genes: purE (C1S78_020505, A0A8E4W197)
  5-carboxyamino-1-(5-phospho-D-ribosyl)imidazole + H(+) = 5-amino-1-(5-phospho-D-ribosyl)imidazole-4-carboxylate [RHEA:13193]

Sub-pathway: 5-amino-1-(5-phospho-D-ribosyl)imidazole-4-carboxamide from 5-amino-1-(5-phospho-D-ribosyl)imidazole-4-carboxylate
Step 1 of 2: phosphoribosylaminoimidazolesuccinocarboxamide synthase (EC 6.3.2.6). Genes: purC (C1S78_002410, A0A8E4W342)
  5-amino-1-(5-phospho-D-ribosyl)imidazole-4-carboxylate + L-aspartate + ATP = (2S)-2-[5-amino-1-(5-phospho-beta-D-ribosyl)imidazole-4-carboxamido]succinate + ADP + phosphate + 2 H(+) [RHEA:22628]
Step 2 of 2: adenylosuccinate lyase (EC 4.3.2.2). Genes: C1S78_002370 (A0A8E4R984)
  (2S)-2-[5-amino-1-(5-phospho-beta-D-ribosyl)imidazole-4-carboxamido]succinate = 5-amino-1-(5-phospho-beta-D-ribosyl)imidazole-4-carboxamide + fumarate [RHEA:23920]
  N(6)-(1,2-dicarboxyethyl)-AMP = fumarate + AMP [RHEA:16853]

Sub-pathway: formate from 10-formyl-5,6,7,8-tetrahydrofolate
Step 1 of 1: formyltetrahydrofolate deformylase (EC 3.5.1.10). Genes: purU (C1S78_017310, A0A8E4R474)
  (6R)-10-formyltetrahydrofolate + H2O = (6S)-5,6,7,8-tetrahydrofolate + formate + H(+) [RHEA:19833]

Pathway: IMP biosynthesis via de novo pathway (purine metabolism) in Mycolicibacterium mucogenicum DSM 44124.
